Pathway: Purine metabolism - Staphylococcus xylosus SMQ-121
KEGG pathway sxl00230
Organism: Staphylococcus xylosus SMQ-121 (Prokaryotes > Bacteria > Bacilli > Staphylococcus)
Genes are placed on KEGG's reference pathway by orthology. The organism may not use every step.
Class: Metabolism > Nucleotide metabolism

De novo purine biosynthesis, PRPP + glutamine => IMP (module M00048, complete in this genome)
Step 1: 5-Phospho-alpha-D-ribose 1-diphosphate + L-Glutamine => 5-Phosphoribosylamine. 5-Phosphoribosylamine + Diphosphate + L-Glutamate <=> L-Glutamine + 5-Phospho-alpha-D-ribose 1-diphosphate + H2O (R01072, EC 2.4.2.14). Catalysed by amidophosphoribosyltransferase: SXYLSMQ121_1722.
Step 2: 5-Phosphoribosylamine => 5'-Phosphoribosylglycinamide. ATP + 5-Phosphoribosylamine + Glycine <=> ADP + Orthophosphate + 5'-Phosphoribosylglycinamide (R04144, EC 6.3.4.13). Catalysed by phosphoribosylamine---glycine ligase: SXYLSMQ121_1718.
Step 3: 5'-Phosphoribosylglycinamide => 5'-Phosphoribosyl-N-formylglycinamide. 10-Formyltetrahydrofolate + 5'-Phosphoribosylglycinamide <=> Tetrahydrofolate + 5'-Phosphoribosyl-N-formylglycinamide (R04325, EC 2.1.2.2). Catalysed by phosphoribosylglycinamide formyltransferase 1: SXYLSMQ121_1720.
Step 4: 5'-Phosphoribosyl-N-formylglycinamide => 2-(Formamido)-N1-(5'-phosphoribosyl)acetamidine. ATP + 5'-Phosphoribosyl-N-formylglycinamide + L-Glutamine + H2O <=> ADP + Orthophosphate + 2-(Formamido)-N1-(5'-phosphoribosyl)acetamidine + L-Glutamate (R04463, EC 6.3.5.3). Catalysed by phosphoribosylformylglycinamidine synthase subunit PurS: SXYLSMQ121_1725; phosphoribosylformylglycinamidine synthase subunit PurQ / glutaminase: SXYLSMQ121_1724; phosphoribosylformylglycinamidine synthase subunit PurL: SXYLSMQ121_1723.
Step 5: 2-(Formamido)-N1-(5'-phosphoribosyl)acetamidine => Aminoimidazole ribotide. ATP + 2-(Formamido)-N1-(5'-phosphoribosyl)acetamidine <=> ADP + Orthophosphate + Aminoimidazole ribotide (R04208, EC 6.3.3.1). Catalysed by phosphoribosylformylglycinamidine cyclo-ligase: SXYLSMQ121_1721.
Step 6: Aminoimidazole ribotide => 5-Carboxyamino-1-(5-phospho-D-ribosyl)imidazole. ATP + Aminoimidazole ribotide + HCO3- <=> ADP + Orthophosphate + 5-Carboxyamino-1-(5-phospho-D-ribosyl)imidazole (R07404, EC 6.3.4.18). Catalysed by 5-(carboxyamino)imidazole ribonucleotide synthase: SXYLSMQ121_1727.
Step 7: 5-Carboxyamino-1-(5-phospho-D-ribosyl)imidazole <=> 1-(5-Phospho-D-ribosyl)-5-amino-4-imidazolecarboxylate (R07405, EC 5.4.99.18). Catalysed by 5-(carboxyamino)imidazole ribonucleotide mutase: SXYLSMQ121_1728.
Step 8: 1-(5-Phospho-D-ribosyl)-5-amino-4-imidazolecarboxylate <=> 1-(5'-Phosphoribosyl)-5-amino-4-(N-succinocarboxamide)-imidazole. ATP + 1-(5-Phospho-D-ribosyl)-5-amino-4-imidazolecarboxylate + L-Aspartate <=> ADP + Orthophosphate + 1-(5'-Phosphoribosyl)-5-amino-4-(N-succinocarboxamide)-imidazole (R04591, EC 6.3.2.6). Catalysed by phosphoribosylaminoimidazole-succinocarboxamide synthase: SXYLSMQ121_1726.
Step 9: 1-(5'-Phosphoribosyl)-5-amino-4-(N-succinocarboxamide)-imidazole <=> 1-(5'-Phosphoribosyl)-5-amino-4-imidazolecarboxamide. 1-(5'-Phosphoribosyl)-5-amino-4-(N-succinocarboxamide)-imidazole <=> Fumarate + 1-(5'-Phosphoribosyl)-5-amino-4-imidazolecarboxamide (R04559, EC 4.3.2.2). Catalysed by adenylosuccinate lyase: SXYLSMQ121_0919.
Step 10: 1-(5'-Phosphoribosyl)-5-amino-4-imidazolecarboxamide => 1-(5'-Phosphoribosyl)-5-formamido-4-imidazolecarboxamide. 10-Formyltetrahydrofolate + 1-(5'-Phosphoribosyl)-5-amino-4-imidazolecarboxamide <=> Tetrahydrofolate + 1-(5'-Phosphoribosyl)-5-formamido-4-imidazolecarboxamide (R04560, EC 2.1.2.3). Catalysed by phosphoribosylaminoimidazolecarboxamide formyltransferase / IMP cyclohydrolase: SXYLSMQ121_1719.
Step 11: 1-(5'-Phosphoribosyl)-5-formamido-4-imidazolecarboxamide <=> IMP. IMP + H2O <=> 1-(5'-Phosphoribosyl)-5-formamido-4-imidazolecarboxamide (R01127, EC 3.5.4.10). Catalysed by phosphoribosylaminoimidazolecarboxamide formyltransferase / IMP cyclohydrolase: SXYLSMQ121_1719.

Guanine ribonucleotide biosynthesis, IMP => GDP,GTP (module M00050, complete in this genome)
Step 1: IMP => Xanthosine 5'-phosphate. IMP + NAD+ + H2O <=> Xanthosine 5'-phosphate + NADH + H+ (R01130, EC 1.1.1.205). Catalysed by IMP dehydrogenase: SXYLSMQ121_2362.
Step 2: Xanthosine 5'-phosphate => GMP. ATP + Xanthosine 5'-phosphate + Ammonia <=> AMP + Diphosphate + GMP (R01230, EC 6.3.5.2). Catalysed by GMP synthase (glutamine-hydrolysing): SXYLSMQ121_2361. Alternatively: ATP + Xanthosine 5'-phosphate + L-Glutamine + H2O <=> AMP + Diphosphate + GMP + L-Glutamate (R01231, EC 6.3.5.2). Catalysed by GMP synthase (glutamine-hydrolysing): SXYLSMQ121_2361.
Step 3: GMP <=> GDP. ATP + GMP <=> ADP + GDP (R00332, EC 2.7.4.8). Catalysed by guanylate kinase: SXYLSMQ121_1602.
Step 4: GDP <=> GTP. ATP + GDP <=> ADP + GTP (R00330, EC 2.7.4.6). Catalysed by nucleoside-diphosphate kinase: SXYLSMQ121_1317.

Adenine ribonucleotide biosynthesis, IMP => ADP,ATP (module M00049, complete in this genome)
Step 1: IMP => N6-(1,2-Dicarboxyethyl)-AMP. GTP + IMP + L-Aspartate <=> GDP + Orthophosphate + N6-(1,2-Dicarboxyethyl)-AMP (R01135, EC 6.3.4.4). Catalysed by adenylosuccinate synthase: SXYLSMQ121_0017.
Step 2: N6-(1,2-Dicarboxyethyl)-AMP => AMP. N6-(1,2-Dicarboxyethyl)-AMP <=> Fumarate + AMP (R01083, EC 4.3.2.2). Catalysed by adenylosuccinate lyase: SXYLSMQ121_0919.
Step 3: AMP <=> ADP. ATP + AMP <=> 2 ADP (R00127, EC 2.7.4.3). Catalysed by adenylate kinase: SXYLSMQ121_0716.
Step 4: ADP <=> ATP. ATP + NDP <=> ADP + Nucleoside triphosphate (R00331, EC 2.7.4.6). Catalysed by nucleoside-diphosphate kinase: SXYLSMQ121_1317.

Deoxyribonucleotide biosynthesis, ADP/GDP/CDP/UDP => dATP/dGTP/dCTP/dUTP (module M00053, complete in this genome)
Step 1: ADP => dADP. dADP + Thioredoxin disulfide + H2O <=> Thioredoxin + ADP (R02017, EC 1.17.4.1). Catalysed by ribonucleoside-diphosphate reductase alpha chain: SXYLSMQ121_1967; ribonucleoside-diphosphate reductase beta chain: SXYLSMQ121_1966.
Step 2: dADP <=> dATP. ATP + dADP <=> ADP + dATP (R01137, EC 2.7.4.6). Catalysed by nucleoside-diphosphate kinase: SXYLSMQ121_1317.
Step 3: New starting compound: GDP => dGDP. dGDP + Thioredoxin disulfide + H2O <=> GDP + Thioredoxin (R02019, EC 1.17.4.1). Catalysed by ribonucleoside-diphosphate reductase alpha chain: SXYLSMQ121_1967; ribonucleoside-diphosphate reductase beta chain: SXYLSMQ121_1966.
Step 4: dGDP <=> dGTP. ATP + dGDP <=> ADP + dGTP (R01857, EC 2.7.4.6). Catalysed by nucleoside-diphosphate kinase: SXYLSMQ121_1317.
Step 5: New starting compound: CDP => dCDP. dCDP + Thioredoxin disulfide + H2O <=> Thioredoxin + CDP (R02024, EC 1.17.4.1). Catalysed by ribonucleoside-diphosphate reductase alpha chain: SXYLSMQ121_1967; ribonucleoside-diphosphate reductase beta chain: SXYLSMQ121_1966.
Step 6: dCDP => dCTP. ATP + dCDP <=> ADP + dCTP (R02326, EC 2.7.4.6). Catalysed by nucleoside-diphosphate kinase: SXYLSMQ121_1317.
Step 7: New starting compound: UDP => dUDP. dUDP + Thioredoxin disulfide + H2O <=> Thioredoxin + UDP (R02018, EC 1.17.4.1). Catalysed by ribonucleoside-diphosphate reductase alpha chain: SXYLSMQ121_1967; ribonucleoside-diphosphate reductase beta chain: SXYLSMQ121_1966.
Step 8: dUDP => dUTP. ATP + dUDP <=> ADP + dUTP (R02331, EC 2.7.4.6). Catalysed by nucleoside-diphosphate kinase: SXYLSMQ121_1317.

Further reactions
Adenosine => Inosine. Adenosine + H2O <=> Inosine + Ammonia (R01560, EC 3.5.4.4). Catalysed by adenosine deaminase: SXYLSMQ121_2454; purine-nucleoside/S-methyl-5'-thioadenosine phosphorylase / adenosine deaminase: SXYLSMQ121_1625.
Inosine <=> Hypoxanthine. Inosine + Orthophosphate <=> Hypoxanthine + alpha-D-Ribose 1-phosphate (R01863, EC 2.4.2.1). Catalysed by purine-nucleoside phosphorylase: SXYLSMQ121_0780; purine-nucleoside/S-methyl-5'-thioadenosine phosphorylase / adenosine deaminase: SXYLSMQ121_1625.
(S)-Allantoin <=> Allantoate. (S)-Allantoin + H2O <=> Allantoate (R02425, EC 3.5.2.5). Catalysed by allantoinase: SXYLSMQ121_2342.
Guanosine <=> Guanine. Guanosine + Orthophosphate <=> Guanine + alpha-D-Ribose 1-phosphate (R02147, EC 2.4.2.1). Catalysed by purine-nucleoside phosphorylase: SXYLSMQ121_0780; purine-nucleoside/S-methyl-5'-thioadenosine phosphorylase / adenosine deaminase: SXYLSMQ121_1625.
D-Ribose 5-phosphate => 5-Phospho-alpha-D-ribose 1-diphosphate. ATP + D-Ribose 5-phosphate <=> AMP + 5-Phospho-alpha-D-ribose 1-diphosphate (R01049, EC 2.7.6.1). Catalysed by ribose-phosphate pyrophosphokinase: SXYLSMQ121_2265.
1-(5'-Phosphoribosyl)-5-amino-4-imidazolecarboxamide <=> 5-Amino-4-imidazolecarboxyamide. 1-(5'-Phosphoribosyl)-5-amino-4-imidazolecarboxamide + Diphosphate <=> 5-Amino-4-imidazolecarboxyamide + 5-Phospho-alpha-D-ribose 1-diphosphate (R04378, EC 2.4.2.7). Catalysed by adenine phosphoribosyltransferase: SXYLSMQ121_1161.
Hypoxanthine => IMP. IMP + Diphosphate <=> Hypoxanthine + 5-Phospho-alpha-D-ribose 1-diphosphate (R01132, EC 2.4.2.8). Catalysed by hypoxanthine phosphoribosyltransferase: SXYLSMQ121_2255.
Adenine <=> Deoxyadenosine. Deoxyadenosine + Orthophosphate <=> Adenine + 2-Deoxy-D-ribose 1-phosphate (R02557, EC 2.4.2.1). Catalysed by purine-nucleoside phosphorylase: SXYLSMQ121_0780.
Deoxyadenosine => dAMP. ATP + Deoxyadenosine <=> ADP + dAMP (R02089, EC 2.7.1.76). Catalysed by deoxyadenosine/deoxycytidine kinase: SXYLSMQ121_2148.
dAMP <=> dADP. ATP + dAMP <=> ADP + dADP (R01547, EC 2.7.4.3). Catalysed by adenylate kinase: SXYLSMQ121_0716.
Deoxyadenosine => Deoxyinosine. Deoxyadenosine + H2O <=> Deoxyinosine + Ammonia (R02556, EC 3.5.4.4). Catalysed by adenosine deaminase: SXYLSMQ121_2454.
Deoxyinosine <=> Hypoxanthine. Deoxyinosine + Orthophosphate <=> Hypoxanthine + 2-Deoxy-D-ribose 1-phosphate (R02748, EC 2.4.2.1). Catalysed by purine-nucleoside phosphorylase: SXYLSMQ121_0780.
AMP <=> Adenine. AMP + Diphosphate <=> Adenine + 5-Phospho-alpha-D-ribose 1-diphosphate (R00190, EC 2.4.2.7). Catalysed by adenine phosphoribosyltransferase: SXYLSMQ121_1161.
Adenosine <=> Adenine. Adenosine + Orthophosphate <=> Adenine + alpha-D-Ribose 1-phosphate (R01561, EC 2.4.2.1). Catalysed by purine-nucleoside phosphorylase: SXYLSMQ121_0780; purine-nucleoside/S-methyl-5'-thioadenosine phosphorylase / adenosine deaminase: SXYLSMQ121_1625.
Xanthine => Xanthosine 5'-phosphate. Xanthosine 5'-phosphate + Diphosphate <=> Xanthine + 5-Phospho-alpha-D-ribose 1-diphosphate (R02142, EC 2.4.2.22, 2.4.2.8). Catalysed by hypoxanthine phosphoribosyltransferase: SXYLSMQ121_2255; xanthine phosphoribosyltransferase: SXYLSMQ121_2364.
Xanthosine <=> Xanthine. Xanthosine + Orthophosphate <=> Xanthine + alpha-D-Ribose 1-phosphate (R02297, EC 2.4.2.1). Catalysed by purine-nucleoside phosphorylase: SXYLSMQ121_0780.
Allantoate => (S)-Ureidoglycine. Allantoate + H2O <=> (S)-Ureidoglycine + Ammonia + CO2 (R02423, EC 3.5.3.9). Catalysed by allantoate deiminase: SXYLSMQ121_2328.
(S)-Ureidoglycine => (S)-Ureidoglycolate. (S)-Ureidoglycine + H2O <=> (S)-Ureidoglycolate + Ammonia (R05554, EC 3.5.3.26). Catalysed by (S)-ureidoglycine aminohydrolase: SXYLSMQ121_2327.
Urea => HCO3- + Ammonia. Urea + 2 H2O <=> HCO3- + 2 Ammonia (R13420, EC 3.5.1.5). Catalysed by urease subunit alpha: SXYLSMQ121_0290; urease subunit beta: SXYLSMQ121_0291; urease subunit gamma: SXYLSMQ121_0292.
(S)-Ureidoglycolate => Oxalureate. (S)-Ureidoglycolate + NAD+ <=> Oxalureate + NADH + H+ (R02935, EC 1.1.1.350). Catalysed by ureidoglycolate dehydrogenase (NAD+): SXYLSMQ121_2325, SXYLSMQ121_2326.
Oxalureate => Oxamate + Carbamoyl phosphate. Carbamoyl phosphate + Oxamate <=> Orthophosphate + Oxalureate (R02937, EC 2.1.3.5). Catalysed by oxamate carbamoyltransferase subunit AllF: SXYLSMQ121_2324.
Carbamoyl phosphate => HCO3- + Ammonia. ATP + Ammonia + HCO3- <=> ADP + Carbamoyl phosphate + H2O (R00150, EC 2.7.2.2). Catalysed by carbamate kinase: SXYLSMQ121_2321.
(S)-Ureidoglycolate => Oxalureate. (S)-Ureidoglycolate + NADP+ <=> Oxalureate + NADPH + H+ (R02936, EC 1.1.1.154). Catalysed by ureidoglycolate dehydrogenase (NAD+): SXYLSMQ121_2325, SXYLSMQ121_2326.
(S)-Ureidoglycine => Glycine + Oxalureate. (S)-Ureidoglycine + Glyoxylate <=> Glycine + Oxalureate (R10908, EC 2.6.1.112). Catalysed by (S)-ureidoglycine---glyoxylate transaminase: SXYLSMQ121_2319.
P1,P4-Bis(5'-adenosyl)tetraphosphate => ADP. P1,P4-Bis(5'-adenosyl)tetraphosphate + H2O <=> 2 ADP (R00125, EC 3.6.1.41). Catalysed by bis(5'-nucleosyl)-tetraphosphatase (symmetrical): SXYLSMQ121_1201.
ATP => dATP. ATP + Formate <=> dATP + CO2 + H2O (R11634, EC 1.1.98.6). Catalysed by ribonucleoside-triphosphate reductase (formate): SXYLSMQ121_0155.
GMP => IMP. IMP + Ammonia + NADP+ <=> GMP + NADPH + H+ (R01134, EC 1.7.1.7). Catalysed by GMP reductase: SXYLSMQ121_1462.
Guanine => GMP. GMP + Diphosphate <=> Guanine + 5-Phospho-alpha-D-ribose 1-diphosphate (R01229, EC 2.4.2.22, 2.4.2.8). Catalysed by hypoxanthine phosphoribosyltransferase: SXYLSMQ121_2255; xanthine phosphoribosyltransferase: SXYLSMQ121_2364.
dGTP => dGMP. dGTP + H2O <=> dGMP + Diphosphate (R01855, EC 3.6.1.-). Catalysed by XTP/dITP diphosphohydrolase: SXYLSMQ121_1648.
Deoxyguanosine <=> dGMP. ATP + Deoxyguanosine <=> ADP + dGMP (R01967, EC 2.7.1.113). Catalysed by deoxyguanosine kinase: SXYLSMQ121_2147.
dGMP <=> dGDP. ATP + dGMP <=> ADP + dGDP (R02090, EC 2.7.4.8). Catalysed by guanylate kinase: SXYLSMQ121_1602.
N6-Succino-2-amino-2'-deoxyadenylate => dZMP. N6-Succino-2-amino-2'-deoxyadenylate <=> dZMP + Fumarate (R12851, EC 4.3.2.2). Catalysed by adenylosuccinate lyase: SXYLSMQ121_0919.
dZMP => dZDP. dZMP + ATP <=> dZDP + ADP (R12852, EC 2.7.4.8). Catalysed by guanylate kinase: SXYLSMQ121_1602.
dZDP => dZTP. dZDP + ATP <=> dZTP + ADP (R12853, EC 2.7.4.6). Catalysed by nucleoside-diphosphate kinase: SXYLSMQ121_1317.
Deoxyguanosine <=> Guanine. Deoxyguanosine + Orthophosphate <=> Guanine + 2-Deoxy-D-ribose 1-phosphate (R01969, EC 2.4.2.1). Catalysed by purine-nucleoside phosphorylase: SXYLSMQ121_0780.
GTP => Guanosine 3'-diphosphate 5'-triphosphate. ATP + GTP <=> AMP + Guanosine 3'-diphosphate 5'-triphosphate (R00429, EC 2.7.6.5). Catalysed by GTP diphosphokinase / guanosine-3',5'-bis(diphosphate) 3'-diphosphatase: SXYLSMQ121_1162; GTP pyrophosphokinase: SXYLSMQ121_0432, SXYLSMQ121_1778.
Guanosine 3'-diphosphate 5'-triphosphate <=> Guanosine 3',5'-bis(diphosphate). Guanosine 3'-diphosphate 5'-triphosphate + H2O <=> Guanosine 3',5'-bis(diphosphate) + Orthophosphate (R03409, EC 3.6.1.11, 3.6.1.40). Catalysed by exopolyphosphatase / guanosine-5'-triphosphate,3'-diphosphate pyrophosphatase: SXYLSMQ121_0468.
Guanosine 3',5'-bis(diphosphate) <=> GDP. Guanosine 3',5'-bis(diphosphate) + H2O <=> GDP + Diphosphate (R00336, EC 3.1.7.2). Catalysed by GTP diphosphokinase / guanosine-3',5'-bis(diphosphate) 3'-diphosphatase: SXYLSMQ121_1162.
GTP => dGTP. GTP + Formate <=> dGTP + CO2 + H2O (R11633, EC 1.1.98.6). Catalysed by ribonucleoside-triphosphate reductase (formate): SXYLSMQ121_0155.
IDP <=> ITP. ATP + IDP <=> ADP + ITP (R00722, EC 2.7.4.6). Catalysed by nucleoside-diphosphate kinase: SXYLSMQ121_1317.
ITP => IMP. ITP + H2O <=> IMP + Diphosphate (R00720, EC 3.6.1.66). Catalysed by XTP/dITP diphosphohydrolase: SXYLSMQ121_1648.
ADP-ribose => D-Ribose 5-phosphate. ADP-ribose + H2O <=> AMP + D-Ribose 5-phosphate (R01054, EC 3.6.1.13, 3.6.1.-). Catalysed by ADP-ribose diphosphatase: SXYLSMQ121_1293.
alpha-D-Ribose 1-phosphate <=> D-Ribose 5-phosphate (R01057, EC 5.4.2.2, 5.4.2.7). Catalysed by phosphoglucomutase: SXYLSMQ121_1738; phosphopentomutase: SXYLSMQ121_0783.
XTP => Xanthosine 5'-phosphate. XTP + H2O <=> Xanthosine 5'-phosphate + Diphosphate (R02720, EC 3.6.1.66). Catalysed by XTP/dITP diphosphohydrolase: SXYLSMQ121_1648.
dIDP <=> dITP. ATP + dIDP <=> ADP + dITP (R03530, EC 2.7.4.6). Catalysed by nucleoside-diphosphate kinase: SXYLSMQ121_1317.
dITP => 2'-Deoxyinosine 5'-phosphate. dITP + H2O <=> 2'-Deoxyinosine 5'-phosphate + Diphosphate (R03531, EC 3.6.1.66). Catalysed by XTP/dITP diphosphohydrolase: SXYLSMQ121_1648.
2',3'-Cyclic AMP => 3'-AMP. 2',3'-Cyclic AMP + H2O <=> 3'-AMP (R03537, EC 3.1.4.16). Catalysed by 2',3'-cyclic-nucleotide 2'-phosphodiesterase / 3'-nucleotidase: SXYLSMQ121_1760; 2',3'-cyclic-nucleotide 2'-phosphodiesterase: SXYLSMQ121_1516.
3'-AMP => Adenosine. 3'-AMP + H2O <=> Adenosine + Orthophosphate (R01562, EC 3.1.3.6). Catalysed by 2',3'-cyclic-nucleotide 2'-phosphodiesterase / 3'-nucleotidase: SXYLSMQ121_1760.
2',3'-Cyclic GMP => Guanosine 3'-phosphate. 2',3'-Cyclic GMP + H2O <=> Guanosine 3'-phosphate (R05135, EC 3.1.4.16). Catalysed by 2',3'-cyclic-nucleotide 2'-phosphodiesterase / 3'-nucleotidase: SXYLSMQ121_1760; 2',3'-cyclic-nucleotide 2'-phosphodiesterase: SXYLSMQ121_1516.
Guanosine 3'-phosphate => Guanosine. Guanosine 3'-phosphate + H2O <=> Guanosine + Orthophosphate (R02148, EC 3.1.3.6). Catalysed by 2',3'-cyclic-nucleotide 2'-phosphodiesterase / 3'-nucleotidase: SXYLSMQ121_1760.
Sulfate => Adenylyl sulfate. ATP + Sulfate <=> Diphosphate + Adenylyl sulfate (R00529, EC 2.7.7.4). Catalysed by sulfate adenylyltransferase: SXYLSMQ121_2457.
Adenylyl sulfate => 3'-Phosphoadenylyl sulfate. ATP + Adenylyl sulfate <=> ADP + 3'-Phosphoadenylyl sulfate (R00509, EC 2.7.1.25). Catalysed by adenylylsulfate kinase: SXYLSMQ121_2456.

Modules complete in this genome
De novo purine biosynthesis, PRPP + glutamine => IMP (M00048)
Adenine ribonucleotide biosynthesis, IMP => ADP,ATP (M00049)
Guanine ribonucleotide biosynthesis, IMP => GDP,GTP (M00050)
Deoxyribonucleotide biosynthesis, ADP/GDP/CDP/UDP => dATP/dGTP/dCTP/dUTP (M00053)
PRPP biosynthesis, ribose-5P => PRPP (M00005)
